Organism: Rickettsia amblyommatis str. Ac/Pa. Proteins placed by automatic annotation (unreviewed entries).

Sub-pathway: phosphatidylethanolamine from CDP-diacylglycerol
Step 2 of 2: phosphatidylserine decarboxylase (EC 4.1.1.65). Genes: psd (APHACPA_0752, A0A0F3N141)
  a 1,2-diacyl-sn-glycero-3-phospho-L-serine + H(+) = a 1,2-diacyl-sn-glycero-3-phosphoethanolamine + CO2 [RHEA:20828]

Pathway: phosphatidylethanolamine biosynthesis (phospholipid metabolism) in Rickettsia amblyommatis str. Ac/Pa.
